Cysteine biosynthesis in Hathewaya histolytica NCTC503

Genome GCF_901482605.1 (Clostridia); 3 of 8 orthologous groups present.

- CysH, Phosphoadenylyl sulfate (PAPS) reductase (COG0175; EC 1.8.4.8): FGL08_RS07215 (WP_138210146.1, 257 aa)
  [thioredoxin]-disulfide + sulfite + adenosine 3',5'-bisphosphate + 2 H(+) = [thioredoxin]-dithiol + 3'-phosphoadenylyl sulfate
- CysE, Serine acetyltransferase (COG1045; EC 2.3.1.30): FGL08_RS09225 (WP_171012032.1, 174 aa)
  L-serine + acetyl-CoA = O-acetyl-L-serine + CoA
- CysK, Cysteine synthase (COG0031; EC 2.5.1.47): FGL08_RS01340 (WP_138209098.1, 309 aa), FGL08_RS03905 (WP_138209530.1, 303 aa)
  O-acetyl-L-serine + hydrogen sulfide = L-cysteine + acetate
Not found in this genome: CysN (COG2895), MET3 (COG2046), CysC (COG0529), CysJ (COG0369), CysI (COG0155)
